D-glucarate degradation in Rhizobium chutanense

Class: Carbohydrate acid metabolism. Proteins placed by automatic annotation (unreviewed entries).

Sub-pathway: 2,5-dioxopentanoate from D-glucarate
Step 2 of 2: 5-dehydro-4-deoxyglucarate dehydratase (EC 4.2.1.41). Genes: kdgD (CO666_13385, A0A2A6JCD3)
  5-dehydro-4-deoxy-D-glucarate + H(+) = 2,5-dioxopentanoate + CO2 + H2O [RHEA:24608]
